EMBL GEMs Nonomuraea maritima CGMCC 4 5681: TCA cycle
Organism: Nonomuraea maritima CGMCC 4 5681
5 reactions and 7 genes.
The model file names no subsystems; reactions are grouped by the subsystem or pathway that their identifiers have in BiGG, VMH, KEGG or MetaCyc, so a group may be only a fragment of its pathway.

- Fumarate + Menaquinol 6 -> Succinate + Menaquinone 6 in the cytosol. FRD5 (EC 1.3.99.1), no gene assigned.
- 2-Oxoglutarate + Coenzyme A + H+ + Oxidized ferredoxin -> CO2 + Succinyl-CoA + Reduced ferredoxin in the cytosol. 2-oxoglutarate synthase (rev) (EC 1.2.7.3), no gene assigned.
- ATP + Bicarbonate + Pyruvate -> ADP + H+ + Oxaloacetate + Phosphate in the cytosol. Pyruvate carboxylase (EC 6.4.1.1), encoded by WP_090767666.1 or WP_090772867.1 or (WP_090772867.1 and WP_090772869.1).
- Nicotinamide adenine dinucleotide + Dihydrolipoamide -> H+ + Nicotinamide adenine dinucleotide - reduced + Lipoamide in the cytosol. Pyruvate dehydrogenase (dihydrolipoamide dehydrogenase) reversible (EC 1.8.1.4), encoded by WP_090767057.1 or WP_090770874.1 or (WP_090763261.1 and WP_090766389.1).
- 2-Oxoglutarate + H+ + Lipoamide <-> CO2 + S Succinyldihydrolipoamide in the cytosol. Oxoglutarate dehydrogenase (lipoamide) (EC 1.2.4.2), no gene assigned.

Genes: WP_090767666.1, WP_090772867.1, WP_090772869.1, WP_090767057.1, WP_090770874.1, WP_090763261.1, WP_090766389.1